# Biosynthesis of various plant secondary metabolites - Streptomyces subrutilus
KEGG pathway ssub00999
Organism: Streptomyces subrutilus (Prokaryotes > Bacteria > Actinomycetota > Streptomyces)
Derived from the reference map by orthology, which does not show that the pathway is active here.
Class: Metabolism > Biosynthesis of other secondary metabolites

[Reactions]
* L-Methionine => S-Adenosyl-L-methionine. Orthophosphate + Diphosphate + S-Adenosyl-L-methionine <=> ATP + L-Methionine + H2O (R00177, EC 2.5.1.6). Catalysed by S-adenosylmethionine synthetase: CP968_00465, CP968_05155, CP968_27225.
* cis-beta-D-Glucosyl-2-hydroxycinnamate => cis-2-Hydroxycinnamate. cis-beta-D-Glucosyl-2-hydroxycinnamate + H2O <=> cis-2-Hydroxycinnamate + D-Glucose (R04998, EC 3.2.1.21). Catalysed by beta-glucosidase: CP968_22855, CP968_28150, CP968_30165; beta-glucosidase: CP968_21290, CP968_30195.
